Tricarboxylic acid cycle in Sulfurihydrogenibium azorense Az-Fu1

Class: Carbohydrate metabolism. Proteins placed by automatic annotation (unreviewed entries).

Sub-pathway: isocitrate from oxaloacetate
Step 1 of 2: citrate synthase (unknown stereospecificity) (EC 2.3.3.16); citrate (Si)-synthase (EC 2.3.3.1). Genes: SULAZ_1106 (C1DVE1)
  oxaloacetate + acetyl-CoA + H2O = citrate + CoA + H(+) [RHEA:16845]
Step 2 of 2: aconitate hydratase (EC 4.2.1.3); 2-methylisocitrate dehydratase (EC 4.2.1.99). Genes: acnB (SULAZ_1512, C1DWJ2)
  citrate = D-threo-isocitrate [RHEA:10336]
  (2S,3R)-3-hydroxybutane-1,2,3-tricarboxylate = 2-methyl-cis-aconitate + H2O [RHEA:17941]

Sub-pathway: succinate from succinyl-CoA (ligase route)
Step 1 of 1: succinate--CoA ligase (ADP-forming) (EC 6.2.1.5); succinate--CoA ligase (GDP-forming) (EC 6.2.1.4). Genes: sucC (SULAZ_0638, C1DU36), sucD (SULAZ_0640, C1DU38)
  succinate + ATP + CoA = succinyl-CoA + ADP + phosphate [RHEA:17661]
  GTP + succinate + CoA = succinyl-CoA + GDP + phosphate [RHEA:22120]

Sub-pathway: fumarate from succinate (eukaryal route)
Step 1 of 1: succinate dehydrogenase (EC 1.3.5.1). Genes: sdhA (SULAZ_0178, C1DXR3)
  a quinone + succinate = fumarate + a quinol [RHEA:40523]

Not placed at a step:
Other members. Genes: SULAZ_0528 (C1DTT2), SULAZ_1492 (C1DWH2)
